Organism: Elizabethkingia bruuniana. Proteins placed by automatic annotation (unreviewed entries).

Other members. Genes: efp (I6H88_14175, A0A7T7UWN4)

Pathway: polypeptide chain elongation (protein biosynthesis) in Elizabethkingia bruuniana.
